One subsystem of EMBL GEMs Herbaspirillum frisingense AA6, a genome-scale metabolic model of Herbaspirillum frisingense AA6: 19 reactions and 30 genes.
The model file names no subsystems; reactions are grouped by the subsystem or pathway that their identifiers have in BiGG, VMH, KEGG or MetaCyc, so a group may be only a fragment of its pathway.

- D-Erythrose 4-phosphate + H2O + Phosphoenolpyruvate → 2-Dehydro-3-deoxy-D-arabino-heptonate 7-phosphate + Phosphate in the cytosol. 3-deoxy-D-arabino-heptulosonate 7-phosphate synthetase (EC 2.5.1.54), encoded by WP_079215819.1.
- 2-Dehydro-3-deoxy-D-arabino-heptonate 7-phosphate → 3-Dehydroquinate + Phosphate in the cytosol. 3-dehydroquinate synthase (EC 4.2.3.4), encoded by WP_079218038.1.
- 3-Dehydroquinate → 3-Dehydroshikimate + H2O in the cytosol. 3-dehydroquinate dehydratase, irreversible (EC 4.2.1.10), encoded by WP_079217053.1.
- 3-Dehydroshikimate + H+ + NADPH ⇌ NADP+ + Shikimate in the cytosol. Shikimate dehydrogenase (EC 1.1.1.282), encoded by WP_079217045.1.
- ATP + Shikimate → ADP + H+ + Shikimate 5-phosphate in the cytosol. Shikimate kinase (EC 2.7.1.71), no gene assigned.
- Phosphoenolpyruvate + Shikimate 5-phosphate ⇌ 5-O-(1-Carboxyvinyl)-3-phosphoshikimate + Phosphate in the cytosol. 3-phosphoshikimate 1-carboxyvinyltransferase (EC 2.5.1.19), encoded by WP_079218481.1 or WP_079218482.1.
- 5-O-(1-Carboxyvinyl)-3-phosphoshikimate → Chorismate + Phosphate in the cytosol. Chorismate synthase (EC 4.2.3.5), encoded by WP_079215715.1.
- Chorismate + L-Glutamine → Anthranilate + L-Glutamate + H+ + Pyruvate in the cytosol. Anthranilate synthase (EC 4.1.3.27), encoded by WP_079217877.1 or (WP_079218248.1 and WP_079218249.1).
- Anthranilate + 5-Phospho-alpha-D-ribose 1-diphosphate → Diphosphate + N-(5-Phospho-D-ribosyl)anthranilate in the cytosol. Anthranilate phosphoribosyltransferase (EC 2.4.2.18), encoded by WP_079218247.1 or WP_079219199.1.
- N-(5-Phospho-D-ribosyl)anthranilate → 1-(2-Carboxyphenylamino)-1-deoxy-D-ribulose 5-phosphate in the cytosol. Phosphoribosylanthranilate isomerase (irreversible) (EC 5.3.1.24), encoded by WP_079219153.1.
- 1-(2-Carboxyphenylamino)-1-deoxy-D-ribulose 5-phosphate + H+ → C'-(3-Indolyl)-glycerol 3-phosphate + CO2 + H2O in the cytosol. Indole-3-glycerol-phosphate synthase (EC 4.1.1.48), encoded by WP_079218245.1.
- C'-(3-Indolyl)-glycerol 3-phosphate + L-Serine → Glyceraldehyde 3-phosphate + H2O + L-Tryptophan in the cytosol. Tryptophan synthase (indoleglycerol phosphate) (EC 4.2.1.20), encoded by WP_079215707.1 and WP_079215708.1.
- C'-(3-Indolyl)-glycerol 3-phosphate → Glyceraldehyde 3-phosphate + Indole in the cytosol. Tryptophan synthase (indoleglycerol phosphate) (EC 4.2.1.20), encoded by WP_079215707.1.
- Indole + L-Serine → H2O + L-Tryptophan in the cytosol. Tryptophan synthase (indole) (EC 4.2.1.20), encoded by WP_079215708.1.
- 2-Oxoglutarate + L-Phenylalanine ⇌ L-Glutamate + Phenylpyruvate in the cytosol. Phenylalanine transaminase (EC 2.6.1.9), encoded by WP_079214311.1 or WP_079214325.1 or WP_079214449.1 or WP_079215472.1 or WP_079215478.1 or WP_079215616.1 or WP_079215881.1 or WP_079216318.1 or WP_079217593.1 or WP_079218099.1 or WP_079218480.1 or WP_079218983.1.
- 2-Oxoglutarate + L-Tyrosine ⇌ 3-(4-Hydroxyphenyl)pyruvate + L-Glutamate in the cytosol. Tyrosine transaminase (EC 2.6.1.1, 2.6.1.5, 2.6.1.57), encoded by WP_079214311.1 or WP_079214325.1 or WP_079214449.1 or WP_079215478.1 or WP_079215616.1 or WP_079215881.1 or WP_079216318.1 or WP_079217593.1 or WP_079218099.1 or WP_079218480.1 or WP_079218983.1.
- Chorismate → Prephenate in the cytosol. Chorismate mutase (EC 5.4.99.5), encoded by WP_079217012.1 or WP_079218479.1.
- NAD+ + Prephenate → 3-(4-Hydroxyphenyl)pyruvate + CO2 + NADH in the cytosol. Prephenate dehydrogenase (EC 1.3.1.12), encoded by WP_079218481.1.
- H+ + Prephenate → CO2 + H2O + Phenylpyruvate in the cytosol. Prephenate dehydratase (EC 4.2.1.91), encoded by WP_079218479.1.

Subsystem: Tyrosine, Tryptophan, and Phenylalanine Metabolism